Pathway: Fructose and mannose metabolism - Castellaniella sp. MT123
KEGG pathway cast00051
Organism: Castellaniella sp. MT123 (Prokaryotes > Bacteria > Betaproteobacteria > Castellaniella)
Projected from a reference pathway through KEGG orthologs, so not all of it need apply to this organism.
Only part of this genome's gene assignments is listed here.
Class: Metabolism > Carbohydrate metabolism

## Reactions
* GDP-mannose => GDP-4-dehydro-6-deoxy-D-mannose. GDP-mannose <=> GDP-4-dehydro-6-deoxy-D-mannose + H2O (R00888, EC 4.2.1.47). Catalysed by GDPmannose 4,6-dehydratase: gmd (ABCV34_12935).
* D-Glyceraldehyde 3-phosphate <=> Glycerone phosphate (R01015, EC 5.3.1.1). Catalysed by triosephosphate isomerase (TIM): tpiA (ABCV34_01320).
